Organism: Solibaculum mannosilyticum. Proteins placed by automatic annotation (unreviewed entries).

Member: beta-ketoacyl-[acyl-carrier-protein] synthase III (EC 2.3.1.180). Genes: fabH (C12CBH8_03940, A0A7I8D190)
  malonyl-[ACP] + acetyl-CoA + H(+) = 3-oxobutanoyl-[ACP] + CO2 + CoA [RHEA:12080]
Member: 3-oxoacyl-[acyl-carrier-protein] reductase (EC 1.1.1.100). Genes: C12CBH8_03980 (A0A7I8D2T0)
  a (3R)-hydroxyacyl-[ACP] + NADP(+) = a 3-oxoacyl-[ACP] + NADPH + H(+) [RHEA:17397]
Member: beta-ketoacyl-[acyl-carrier-protein] synthase I (EC 2.3.1.41); beta-ketoacyl-[acyl-carrier-protein] synthase II (EC 2.3.1.179). Genes: fabF (C12CBH8_03990, A0A7I8CZ45)
  a fatty acyl-[ACP] + malonyl-[ACP] + H(+) = a 3-oxoacyl-[ACP] + holo-[ACP] + CO2 [RHEA:22836]
  (9Z)-hexadecenoyl-[ACP] + malonyl-[ACP] + H(+) = 3-oxo-(11Z)-octadecenoyl-[ACP] + holo-[ACP] + CO2 [RHEA:55040]
Other members. Genes: acpP_2 (C12CBH8_08840, A0A7I8D2M8), acp (C12CBH8_17910, A0A7I8D5Y7)

Pathway: fatty acid biosynthesis (lipid metabolism) in Solibaculum mannosilyticum.
